Organism: Oropetium thomaeum
Source: MapMan bin assignment (PLAZA 5.0)

Initiation complex (6):
Ot_Chr10_g26580, Ot_Chr1_g02887, Ot_Chr1_g18388, Ot_Chr4_g00820, Ot_Chr4_g22553, Ot_Chr6_g12228

Nucleation complexes (12):
Ot_Chr5_gn36118 Ot_Un140_gn40206 Ot_Un34_gn40848 Ot_Chr9_g13908 Ot_Chr3_g09819 Ot_Chr10_g18165 Ot_Chr7_g10500 Ot_Chr2_gn33437 Ot_Chr3_g12685 Ot_Chr2_g27976 Ot_Chr5_g03482 Ot_Chr1_g04509

Phagophore expansion (27):
Ot_Chr1_g02630, Ot_Chr1_g04389, Ot_Chr1_g04467, Ot_Chr1_g14168, Ot_Chr1_g20021, Ot_Chr1_gn31545, Ot_Chr2_g06621, Ot_Chr2_g16058, Ot_Chr3_g09876, Ot_Chr3_g18551, Ot_Chr3_g19473, Ot_Chr3_gn33987, Ot_Chr4_g00691, Ot_Chr4_g01034, Ot_Chr4_g07545, Ot_Chr5_g03074, Ot_Chr5_g05120, Ot_Chr6_g01739, Ot_Chr6_g02029, Ot_Chr6_g12002, Ot_Chr6_g22785, Ot_Chr6_g25670, Ot_Chr7_g10254, Ot_Chr7_gn38131, Ot_Chr9_g14048,
Ot_Chr9_g14581, Ot_Un91_g02117

MapMan bin: Protein homeostasis > autophagy
Identifier: 19.3
Parent bin: Protein homeostasis
Child terms with annotated genes: Protein homeostasis > autophagy > initiation complex (6); Protein homeostasis > autophagy > nucleation complexes (12); Protein homeostasis > autophagy > phagophore expansion (27)
